Organism: Lacimicrobium alkaliphilum. Proteins placed by automatic annotation (unreviewed entries).

Sub-pathway: L-tryptophan from chorismate
Step 1 of 5: anthranilate synthase (EC 4.1.3.27). Genes: AT746_11060 (A0A0U2Z8H8)
  chorismate + L-glutamine = anthranilate + pyruvate + L-glutamate + H(+) [RHEA:21732]
Step 2 of 5: anthranilate phosphoribosyltransferase (EC 2.4.2.18). Genes: trpD (AT746_11070, A0A0U2JJ32)
  N-(5-phospho-beta-D-ribosyl)anthranilate + diphosphate = 5-phospho-alpha-D-ribose 1-diphosphate + anthranilate [RHEA:11768]
Step 4 of 5: indole-3-glycerol-phosphate synthase (EC 4.1.1.48); phosphoribosylanthranilate isomerase (EC 5.3.1.24). Genes: trpF (AT746_11075, A0A0U2ZIF4)
  1-(2-carboxyphenylamino)-1-deoxy-D-ribulose 5-phosphate + H(+) = (1S,2R)-1-C-(indol-3-yl)glycerol 3-phosphate + CO2 + H2O [RHEA:23476]
  N-(5-phospho-beta-D-ribosyl)anthranilate = 1-(2-carboxyphenylamino)-1-deoxy-D-ribulose 5-phosphate [RHEA:21540]
Step 5 of 5: tryptophan synthase (EC 4.2.1.20). Genes: trpB (AT746_11080, A0A0U3B0G6), trpA (AT746_11085, A0A0U3B5A7)
  (1S,2R)-1-C-(indol-3-yl)glycerol 3-phosphate + L-serine = D-glyceraldehyde 3-phosphate + L-tryptophan + H2O [RHEA:10532]

Pathway: L-tryptophan biosynthesis (amino-acid biosynthesis) in Lacimicrobium alkaliphilum.
